MapMan bin: Amino acid metabolism > biosynthesis > glutamate family > glutamate-derived amino acids > arginine > argininosuccinate synthetase
Species: Lupinus albus
Database: MapMan bin assignment (PLAZA 5.0)
Identifier: 4.1.1.1.2.3
Parent bin: Amino acid metabolism > biosynthesis > glutamate family > glutamate-derived amino acids > arginine

Genes assigned to this bin (3):
- Lalb_Chr06g0172311
- Lalb_Chr13g0297361
- Lalb_Chr07g0183341
